UMP biosynthesis via salvage pathway in Pseudonocardia benzenivorans CB1190

Class: Pyrimidine metabolism. Proteins placed by automatic annotation (unreviewed entries).

Other members. Genes: Psed_5291 (F4CUV6)
